Arginine and proline metabolism in Leptospira kmetyi serovar Malaysia str Bejo Iso9
Subsystem of EMBL GEMs Leptospira kmetyi serovar Malaysia str Bejo Iso9, a genome-scale metabolic model of Leptospira kmetyi serovar Malaysia str Bejo Iso9. It holds 27 reactions and 27 genes.
The model file names no subsystems; reactions are grouped by the subsystem or pathway that their identifiers have in BiGG, VMH, KEGG or MetaCyc, so a group may be only a fragment of its pathway.

1. Adenosylmethionine decarboxylase, EC 4.1.1.50
   S-Adenosyl-L-methionine + H+ -> S-Adenosylmethioninamine + CO2  (cytosol)
   Genes: WP_010572255.1 or WP_040912615.1

2. Spermidine synthase, EC 2.5.1.16
   S-Adenosylmethioninamine + Putrescine -> 5-Methylthioadenosine + H+ + Spermidine  (cytosol)
   Genes: WP_010572256.1 or WP_010572528.1 or WP_010573536.1

3. 5  methylthioadenosine phosphorylase, EC 2.4.2.28
   5-Methylthioadenosine + Phosphate -> Adenine + 5-Methylthio-5-deoxy-D-ribose 1-phosphate  (cytosol)
   Genes: WP_010573223.1

4. 5-methylthioribose-1-phosphate isomerase, EC 5.3.1.23
   5-Methylthio-5-deoxy-D-ribose 1-phosphate <-> 5-Methylthio-5-deoxy-D-ribulose 1-phosphate  (cytosol)
   Genes: WP_020986277.1

5. 5-Methylthio-5-deoxy-D-ribulose 1-phosphate dehydratase, EC 4.2.1.109
   5-Methylthio-5-deoxy-D-ribulose 1-phosphate -> H2O + 2,3-diketo-5-methylthio-1-phosphopentane  (cytosol)
   Genes: WP_010572511.1

6. 2 3 diketo 5 methylthio 1 phosphopentane degradation reaction
   3 H2O + 2,3-diketo-5-methylthio-1-phosphopentane -> Formate + 6 H+ + Phosphate + 2-keto-4-methylthiobutyrate  (cytosol)

7. 2-keto-4-methylthiobutyrate transamination, EC 2.6.1.5, 2.6.1.57
   L-Glutamate + 2-keto-4-methylthiobutyrate -> 2-Oxoglutarate + L-Methionine  (cytosol)
   Genes: WP_010573717.1

8. 4-aminobutyrate transaminase, EC 2.6.1.19
   4-Aminobutanoate + 2-Oxoglutarate -> L-Glutamate + Succinic semialdehyde  (cytosol)
   Genes: WP_010572204.1

9. N-acetylglutamate synthase, EC 2.3.1.1
   Acetyl-CoA + L-Glutamate -> N-Acetyl-L-glutamate + CoA + H+  (cytosol)
   Genes: WP_010572926.1

10. Acetylglutamate kinase, EC 2.7.2.8
   N-Acetyl-L-glutamate + ATP -> N-Acetyl-L-glutamyl 5-phosphate + ADP  (cytosol)
   Genes: WP_020985441.1

11. N-acetyl-g-glutamyl-phosphate reductase, EC 1.2.1.38
   N-Acetyl-L-glutamate 5-semialdehyde + NADP+ + Phosphate <-> N-Acetyl-L-glutamyl 5-phosphate + H+ + NADPH  (cytosol)
   Genes: WP_020985623.1

12. Acetylornithine transaminase, EC 2.6.1.11
   N2-Acetyl-L-ornithine + 2-Oxoglutarate <-> N-Acetyl-L-glutamate 5-semialdehyde + L-Glutamate  (cytosol)
   Genes: WP_020985842.1

13. Glutamate 5-kinase, EC 2.7.2.11
   ATP + L-Glutamate -> ADP + L-Glutamate 5-phosphate  (cytosol)
   Genes: WP_010573993.1

14. Glutamate-5-semialdehyde dehydrogenase, EC 1.2.1.41
   L-Glutamate 5-phosphate + H+ + NADPH -> L-Glutamate 5-semialdehyde + NADP+ + Phosphate  (cytosol)
   Genes: WP_020986376.1

15. Succinate-semialdehyde dehydrogenase (NAD), EC 1.2.1.24
   H2O + NAD+ + Succinic semialdehyde -> 2 H+ + NADH + Succinate  (cytosol)
   Genes: WP_010572505.1 or WP_040913649.1

16. Succinate-semialdehyde dehydrogenase (NADP), EC 1.2.1.79
   H2O + NADP+ + Succinic semialdehyde -> 2 H+ + NADPH + Succinate  (cytosol)
   Genes: WP_010572505.1 or WP_040913649.1

17. Ornithine transaminase, EC 2.6.1.13
   2-Oxoglutarate + Ornithine -> L-Glutamate + L-Glutamate 5-semialdehyde  (cytosol)
   Genes: WP_020985842.1

18. Putrescine Transaminase, EC 2.6.1.82
   2-Oxoglutarate + Putrescine -> 4-Aminobutanal + L-Glutamate  (cytosol)

19. Aminobutyraldehyde dehydrogenase, EC 1.2.1.3
   4-Aminobutanal + H2O + NAD+ -> 4-Aminobutanoate + 2 H+ + NADH  (cytosol)
   Genes: WP_020985812.1

20. Carbamoyl-phosphate synthase (glutamine-hydrolysing), EC 6.3.5.5
   2 ATP + L-Glutamine + H2O + Bicarbonate -> 2 ADP + Carbamoyl phosphate + L-Glutamate + 2 H+ + Phosphate  (cytosol)
   Genes: WP_010575435.1 or WP_010575541.1 or WP_020985743.1 or (WP_010575541.1 and WP_020985743.1)

21. Ornithine carbamoyltransferase, EC 2.1.3.3
   Carbamoyl phosphate + Ornithine <-> L-Citrulline + H+ + Phosphate  (cytosol)
   Genes: WP_040912802.1

22. Argininosuccinate synthase, EC 6.3.4.5
   L-Aspartate + ATP + L-Citrulline -> AMP + N(omega)-(L-Arginino)succinate + H+ + Diphosphate  (cytosol)
   Genes: WP_020986044.1

23. Argininosuccinate lyase, EC 4.3.2.1
   N(omega)-(L-Arginino)succinate <-> L-Arginine + Fumarate  (cytosol)
   Genes: WP_010574942.1

24. 1-pyrroline-5-carboxylate dehydrogenase, EC 1.5.1.12
   1-Pyrroline-5-carboxylate + 2 H2O + NAD+ -> L-Glutamate + H+ + NADH  (cytosol)
   Genes: WP_010575802.1

25. Pyrroline-5-carboxylate reductase, EC 1.5.1.2
   1-Pyrroline-5-carboxylate + 2 H+ + NADPH -> NADP+ + L-Proline  (cytosol)
   Genes: WP_010574331.1

26. Proline dehydrogenase, EC 1.5.99.8
   FAD + L-Proline -> 1-Pyrroline-5-carboxylate + FADH2 + H+  (cytosol)
   Genes: WP_010575802.1

27. Pyrroline-5-carboxylate reductase(nadh), EC 1.5.99.8
   1-Pyrroline-5-carboxylate + 2 H+ + NADH -> NAD+ + L-Proline  (cytosol)
   Genes: WP_010574331.1